A KEGG organism pathway
Organism: Huiozyma naganishii (Eukaryotes > Fungi > Ascomycetes > Saccharomycetes)
Genes are placed on KEGG's reference pathway by orthology. The organism may not use every step.

Genes
KNAG0A05580 (KNAG_0A05580): hypothetical protein [K02202; EC 2.7.11.22, 2.7.11.23]
KNAG0G01630 (KNAG_0G01630): transcription initiation factor TFIID TATA-box-binding protein [K03120]
KNAG0J01350 (KNAG_0J01350): transcription initiation factor TFIIA large subunit [K03122]
KNAG0A07240 (KNAG_0A07240): transcription initiation factor TFIIA small subunit [K03123]
KNAG0B01300 (KNAG_0B01300): transcription initiation factor TFIIB [K03124]
KNAG0I00890 (KNAG_0I00890): transcription initiation factor TFIID subunit 12 [K03126]
KNAG0G03640 (KNAG_0G03640): transcription initiation factor TFIID subunit 13 [K03127]
KNAG0C00750 (KNAG_0C00750): transcription initiation factor TFIID subunit 2 [K03128]
KNAG0A03700 (KNAG_0A03700): transcription initiation factor TFIID subunit 5 [K03130]
KNAG0F02370 (KNAG_0F02370): transcription initiation factor TFIID subunit 6 [K03131]
KNAG0J02160 (KNAG_0J02160): transcription initiation factor TFIID subunit 7 [K03132]
KNAG0A04970 (KNAG_0A04970): transcription initiation factor TFIID subunit 10 [K03134]
KNAG0C03130 (KNAG_0C03130): transcription initiation factor TFIID subunit 11 [K03135]
KNAG0A07020 (KNAG_0A07020): transcription initiation factor TFIIE subunit alpha [K03136]
KNAG0C01190 (KNAG_0C01190): transcription initiation factor TFIIE subunit beta [K03137]
KNAG0H02580 (KNAG_0H02580): transcription initiation factor TFIIF subunit alpha [K03138]
KNAG0D03370 (KNAG_0D03370): transcription initiation factor TFIIF subunit beta [K03139; EC 5.6.2.-]
KNAG0A03200 (KNAG_0A03200): transcription initiation factor TFIID/TFIIF subunit [K03140]
KNAG0J01480 (KNAG_0J01480): transcription initiation factor TFIID/TFIIF subunit [K03140]
KNAG0B04650 (KNAG_0B04650): transcription initiation factor TFIIH subunit 1 [K03141]
KNAG0B05150 (KNAG_0B05150): transcription initiation factor TFIIH subunit 2 [K03142]
KNAG0H00770 (KNAG_0H00770): transcription initiation factor TFIIH subunit 3 [K03143]
KNAG0H01490 (KNAG_0H01490): transcription initiation factor TFIIH subunit 4 [K03144]
KNAG0C03310 (KNAG_0C03310): cyclin H [K06634]
KNAG0C02840 (KNAG_0C02840): CDK-activating kinase assembly factor MAT1 [K10842]
KNAG0L02070 (KNAG_0L02070): hypothetical protein [K10843; EC 5.6.2.4]
KNAG0G01890 (KNAG_0G01890): hypothetical protein [K10844; EC 5.6.2.3]
KNAG0D01830 (KNAG_0D01830): TFIIH basal transcription factor complex TTD-A subunit [K10845]
KNAG0G03410 (KNAG_0G03410): transcription initiation factor TFIID subunit 8 [K14649]
KNAG0D02540 (KNAG_0D02540): transcription initiation factor TFIID subunit 3 [K14650]
KNAG0C03150 (KNAG_0C03150): transcription initiation factor TFIID subunit 15 [K14651]
KNAG0E01350 (KNAG_0E01350): hypothetical protein [K23358; EC 2.3.1.48]

The pathway described above: Basal transcription factors - Huiozyma naganishii
KEGG pathway kng03022
Class: Genetic Information Processing > Transcription
